Aminoacyl-tRNA synthetases in Stappia indica PHM037

Genome GCF_009789575.1 (Alphaproteobacteria); 22 of 26 orthologous groups present.

- AlaS, Alanyl-tRNA synthetase (COG0013; EC 6.1.1.7): GH266_RS05805 (WP_158193053.1, 892 aa)
  tRNA(Ala) + L-alanine + ATP = L-alanyl-tRNA(Ala) + AMP + diphosphate
- ArgS, Arginyl-tRNA synthetase (COG0018; EC 6.1.1.19): GH266_RS02050 (WP_158192406.1, 588 aa)
  tRNA(Arg) + L-arginine + ATP = L-arginyl-tRNA(Arg) + AMP + diphosphate
- AspS, Aspartyl-tRNA synthetase (COG0173; EC 6.1.1.12): GH266_RS02275 (WP_158192449.1, 594 aa)
  tRNA(Asp) + L-aspartate + ATP = L-aspartyl-tRNA(Asp) + AMP + diphosphate
- CysS, Cysteinyl-tRNA synthetase (COG0215; EC 6.1.1.16): GH266_RS02445 (WP_158192480.1, 481 aa)
  tRNA(Cys) + L-cysteine + ATP = L-cysteinyl-tRNA(Cys) + AMP + diphosphate
- GatA, Asp-tRNAAsn/Glu-tRNAGln amidotransferase A subunit or related amidase (COG0154; EC 6.3.5.7): GH266_RS03470 (WP_158192653.1, 491 aa), GH266_RS06830 (WP_158193225.1, 418 aa), GH266_RS09475 (WP_158193690.1, 428 aa), GH266_RS14825 (WP_158194521.1, 523 aa), GH266_RS14890 (WP_199270337.1, 459 aa), GH266_RS18065 (WP_158195066.1, 477 aa)
  L-glutamyl-tRNA(Gln) + L-glutamine + ATP + H2O = L-glutaminyl-tRNA(Gln) + L-glutamate + ADP + phosphate + H(+)
- GatB, Asp-tRNAAsn/Glu-tRNAGln amidotransferase B subunit (COG0064): GH266_RS03385 (WP_158192636.1, 494 aa)
- GatC, Asp-tRNAAsn/Glu-tRNAGln amidotransferase C subunit (COG0721): GH266_RS03475 (WP_158192654.1, 95 aa)
- GlyS, Glycyl-tRNA synthetase beta subunit (COG0751; EC 6.1.1.14): GH266_RS18610 (WP_209001488.1, 744 aa)
  tRNA(Gly) + glycine + ATP = glycyl-tRNA(Gly) + AMP + diphosphate
- GlyQ, Glycyl-tRNA synthetase alpha subunit (COG0752; EC 6.1.1.14): GH266_RS18590 (WP_120268713.1, 324 aa)
  tRNA(Gly) + glycine + ATP = glycyl-tRNA(Gly) + AMP + diphosphate
- HisS, Histidyl-tRNA synthetase (COG0124; EC 6.1.1.21): GH266_RS18090 (WP_158195071.1, 514 aa)
  tRNA(His) + L-histidine + ATP = L-histidyl-tRNA(His) + AMP + diphosphate + H(+)
- IleS, Isoleucyl-tRNA synthetase (COG0060; EC 6.1.1.5): GH266_RS22560 (WP_158195849.1, 1045 aa)
  tRNA(Ile) + L-isoleucine + ATP = L-isoleucyl-tRNA(Ile) + AMP + diphosphate
- LeuS, Leucyl-tRNA synthetase (COG0495; EC 6.1.1.4): GH266_RS11650 (WP_158194052.1, 869 aa)
  tRNA(Leu) + L-leucine + ATP = L-leucyl-tRNA(Leu) + AMP + diphosphate
- LysS, Lysyl-tRNA synthetase (class I) (COG1384; EC 6.1.1.6): GH266_RS19135 (WP_158195251.1, 554 aa)
  tRNA(Lys) + L-lysine + ATP = L-lysyl-tRNA(Lys) + AMP + diphosphate
- MetG, Methionyl-tRNA synthetase (COG0143; EC 6.1.1.10): GH266_RS00970 (WP_158192227.1, 521 aa)
  tRNA(Met) + L-methionine + ATP = L-methionyl-tRNA(Met) + AMP + diphosphate
- PheS, Phenylalanyl-tRNA synthetase alpha subunit (COG0016; EC 6.1.1.20): GH266_RS16605 (WP_158194819.1, 360 aa)
  tRNA(Phe) + L-phenylalanine + ATP = L-phenylalanyl-tRNA(Phe) + AMP + diphosphate + H(+)
- PheT, Phenylalanyl-tRNA synthetase beta subunit (COG0072; EC 6.1.1.20): GH266_RS16615 (WP_158194821.1, 806 aa)
  tRNA(Phe) + L-phenylalanine + ATP = L-phenylalanyl-tRNA(Phe) + AMP + diphosphate + H(+)
- ProS, Prolyl-tRNA synthetase (COG0442; EC 6.1.1.15): GH266_RS01800 (WP_158192367.1, 442 aa)
  tRNA(Pro) + L-proline + ATP = L-prolyl-tRNA(Pro) + AMP + diphosphate
- SerS, Seryl-tRNA synthetase (COG0172; EC 6.1.1.11): GH266_RS02005 (WP_158192399.1, 426 aa), GH266_RS16460 (WP_158194796.1, 303 aa)
  (1) tRNA(Ser) + L-serine + ATP = L-seryl-tRNA(Ser) + AMP + diphosphate + H(+). (2) tRNA(Sec) + L-serine + ATP = L-seryl-tRNA(Sec) + AMP + diphosphate + H(+)
- TrpS, Tryptophanyl-tRNA synthetase (COG0180; EC 6.1.1.2): GH266_RS14070 (WP_158194386.1, 358 aa)
  tRNA(Trp) + L-tryptophan + ATP = L-tryptophyl-tRNA(Trp) + AMP + diphosphate + H(+)
- TyrS, Tyrosyl-tRNA synthetase (COG0162; EC 6.1.1.1): GH266_RS03070 (WP_158192578.1, 418 aa)
  tRNA(Tyr) + L-tyrosine + ATP = L-tyrosyl-tRNA(Tyr) + AMP + diphosphate + H(+)
- ThrS, Threonyl-tRNA synthetase (COG0441; EC 6.1.1.3): GH266_RS05265 (WP_158192965.1, 651 aa)
  tRNA(Thr) + L-threonine + ATP = L-threonyl-tRNA(Thr) + AMP + diphosphate + H(+)
- ValS, Valyl-tRNA synthetase (COG0525; EC 6.1.1.9): GH266_RS01855 (WP_158192376.1, 947 aa)
  tRNA(Val) + L-valine + ATP = L-valyl-tRNA(Val) + AMP + diphosphate
Not found in this genome: AsnS (COG0017), GRS1 (COG0423), LysU (COG1190), SepRS (COG2024)
